L-methionine biosynthesis via de novo pathway in Croceibacterium salegens

Class: Amino-acid biosynthesis. Proteins placed by automatic annotation (unreviewed entries).

Sub-pathway: L-homocysteine from O-succinyl-L-homoserine
Step 1 of 1. Genes: metZ (GRI89_07130, A0A6I4SYD3)
  O-succinyl-L-homoserine + hydrogen sulfide = L-homocysteine + succinate [RHEA:27826]

Sub-pathway: L-homoserine from L-aspartate
Step 1 of 3: aspartate kinase (EC 2.7.2.4). Genes: GRI89_16745 (A0A6I4SYJ7)
  L-aspartate + ATP = 4-phospho-L-aspartate + ADP [RHEA:23776]
Step 2 of 3: aspartate-semialdehyde dehydrogenase (EC 1.2.1.11). Genes: asd (GRI89_06190, A0A6I4SUK4)
  L-aspartate 4-semialdehyde + phosphate + NADP(+) = 4-phospho-L-aspartate + NADPH + H(+) [RHEA:24284]

Sub-pathway: O-acetyl-L-homoserine from L-homoserine
Step 1 of 1: homoserine O-acetyltransferase (EC 2.3.1.31). Genes: metXA (GRI89_10665, A0A6I4SXX9)
  L-homoserine + acetyl-CoA = O-acetyl-L-homoserine + CoA [RHEA:13701]

Not placed at a step:
Other members. Genes: GRI89_12370 (A0A6I4SW46)
